Citric acid cycle in Micrococcus luteus NDB3Y10
Subsystem of AGORA2 Micrococcus luteus NDB3Y10, a genome-scale metabolic model of Micrococcus luteus NDB3Y10, version 2.01. It holds 16 reactions and 12 genes.
Reactions are grouped by the subsystem they have in other AGORA2 strains.

1. aconitase (half-reaction A, Citrate hydro-lyase), EC 4.2.1.3
   Citrate <=> cis-Aconitate + H2O  (cytoplasm)
   Genes: Micrococcus_luteus_NDB3Y10__.RAST.CDS.104 and Micrococcus_luteus_NDB3Y10__.RAST.CDS.104
   MetaNetX MNXR443

2. aconitase (half-reaction B, Isocitrate hydro-lyase), EC 4.2.1.3
   cis-Aconitate + H2O <=> Isocitrate  (cytoplasm)
   Genes: Micrococcus_luteus_NDB3Y10__.RAST.CDS.104 and Micrococcus_luteus_NDB3Y10__.RAST.CDS.104
   MetaNetX MNXR30609

3. Isocitrate lyase, EC 4.1.3.1
   Isocitrate => glyoxylate + Succinate  (cytoplasm)
   Genes: Micrococcus_luteus_NDB3Y10__.RAST.CDS.250
   MetaNetX MNXR31733

4. succinate dehydrogenase, EC 1.3.5.2
   FAD + Succinate <=> FADH2 + Fumarate  (cytoplasm)
   Genes: Micrococcus_luteus_NDB3Y10__.RAST.CDS.1824 or Micrococcus_luteus_NDB3Y10__.RAST.CDS.1825 or (unknown gene and Micrococcus_luteus_NDB3Y10__.RAST.CDS.1826 and Micrococcus_luteus_NDB3Y10__.RAST.CDS.1827)
   MetaNetX MNXR82874

5. fumarate reductase, EC 1.3.99.1
   Fumarate + Menaquinol 8 => Menaquinone 8 + Succinate  (cytoplasm)
   Genes: Micrococcus_luteus_NDB3Y10__.RAST.CDS.1826 or (unknown gene and Micrococcus_luteus_NDB3Y10__.RAST.CDS.1825 and unknown genes and Micrococcus_luteus_NDB3Y10__.RAST.CDS.1824) or (Micrococcus_luteus_NDB3Y10__.RAST.CDS.1826 and Micrococcus_luteus_NDB3Y10__.RAST.CDS.1827)
   MetaNetX MNXR26704

6. Malate dehydrogenase (menaquinone 8 as acceptor), EC 1.1.5.4
   L-malate + Menaquinone 8 => Menaquinol 8 + Oxaloacetate  (cytoplasm)
   Genes: Micrococcus_luteus_NDB3Y10__.RAST.CDS.2374
   MetaNetX MNXR26688

7. Malate Dehydrogenase, EC 1.1.1.299, 1.1.1.37
   L-malate + NAD+ <=> H+ + NADH + Oxaloacetate  (cytoplasm)
   Genes: Micrococcus_luteus_NDB3Y10__.RAST.CDS.147
   Rhea 21435; KEGG R00342; MetaNetX MNXR101439

8. Oxaloacetate synthase, reversible, EC 2.3.3.1, 2.3.3.3, 4.1.3.7
   Citrate + CoA + H+ <=> Acetyl-CoA + H2O + Oxaloacetate  (cytoplasm)
   Genes: Micrococcus_luteus_NDB3Y10__.RAST.CDS.1475
   MetaNetX MNXR1298

9. succinate dehydrogenase (irreversible), EC 1.3.5.2
   Ubiquinone-8 + Succinate => Fumarate + Ubiquinol-8  (cytoplasm)
   Genes: Micrococcus_luteus_NDB3Y10__.RAST.CDS.1826 or (Micrococcus_luteus_NDB3Y10__.RAST.CDS.1824 and unknown genes and Micrococcus_luteus_NDB3Y10__.RAST.CDS.1825 and unknown gene) or (Micrococcus_luteus_NDB3Y10__.RAST.CDS.1827 and Micrococcus_luteus_NDB3Y10__.RAST.CDS.1826)
   MetaNetX MNXR69008

10. fumarate reductase, EC 1.3.99.1
   2-Demethylmenaquinol 8 + Fumarate => 2-Demethylmenaquinone 8 + Succinate  (cytoplasm)
   Genes: Micrococcus_luteus_NDB3Y10__.RAST.CDS.1826 or (Micrococcus_luteus_NDB3Y10__.RAST.CDS.1825 and unknown genes and Micrococcus_luteus_NDB3Y10__.RAST.CDS.1824) or (Micrococcus_luteus_NDB3Y10__.RAST.CDS.1827 and Micrococcus_luteus_NDB3Y10__.RAST.CDS.1826)
   MetaNetX MNXR69006

11. succinyl-CoA synthetase (ADP-forming), EC 6.2.1.5
   ATP + CoA + Succinate <=> ADP + phosphate + Succinyl-CoA  (cytoplasm)
   Genes: Micrococcus_luteus_NDB3Y10__.RAST.CDS.547 and Micrococcus_luteus_NDB3Y10__.RAST.CDS.546
   MetaNetX MNXR4958

12. fumarate reductase, EC 1.3.99.1
   Fumarate + Ubiquinol-8 => Ubiquinone-8 + Succinate  (cytoplasm)

13. Fumarase, EC 4.2.1.2
   Fumarate + H2O <=> L-malate  (cytoplasm)
   Genes: Micrococcus_luteus_NDB3Y10__.RAST.CDS.2324
   Rhea 12463; KEGG R01082; MetaNetX MNXR99705

14. (S)-Malate:FAD oxidoreductase, irreversible
   FAD + L-malate => FADH2 + Oxaloacetate  (cytoplasm)
   Genes: Micrococcus_luteus_NDB3Y10__.RAST.CDS.2374

15. Malate dehydrogenase (ubiquinone 8 as acceptor), EC 1.1.5.4
   L-malate + Ubiquinone-8 => Oxaloacetate + Ubiquinol-8  (cytoplasm)
   Genes: Micrococcus_luteus_NDB3Y10__.RAST.CDS.2374
   MetaNetX MNXR69427

16. succinate dehyrdogenase, EC 1.3.99.1
   FADH2 + Ubiquinone-8 <=> FAD + Ubiquinol-8  (cytoplasm)
   Genes: (Micrococcus_luteus_NDB3Y10__.RAST.CDS.1827 and Micrococcus_luteus_NDB3Y10__.RAST.CDS.1826) or Micrococcus_luteus_NDB3Y10__.RAST.CDS.1824 or Micrococcus_luteus_NDB3Y10__.RAST.CDS.1825
   MetaNetX MNXR84240